A KEGG organism pathway
Organism: Streptomyces yangpuensis (Prokaryotes > Bacteria > Actinomycetota > Streptomyces)
Projected from a reference pathway through KEGG orthologs, so not all of it need apply to this organism.

Reactions
- Daidzin => Daidzein. Daidzin + H2O <=> Daidzein + beta-D-Glucose (R13051, EC 3.2.1.21). Catalysed by beta-glucosidase: NRK68_05565, NRK68_10970; beta-glucosidase: NRK68_12445, NRK68_33030.
- Genistin => Genistein. Genistin + H2O <=> Genistein + beta-D-Glucose (R13052, EC 3.2.1.21). Catalysed by beta-glucosidase: NRK68_05565, NRK68_10970; beta-glucosidase: NRK68_12445, NRK68_33030.
- Isoquercitrin => Quercetin. Isoquercitrin + H2O <=> Quercetin + beta-D-Glucose (R13065, EC 3.2.1.21). Catalysed by beta-glucosidase: NRK68_05565, NRK68_10970; beta-glucosidase: NRK68_12445, NRK68_33030.
- Naringenin 7-O-beta-D-glucoside => Naringenin. Naringenin 7-O-beta-D-glucoside + H2O <=> Naringenin + beta-D-Glucose (R13081, EC 3.2.1.21). Catalysed by beta-glucosidase: NRK68_05565, NRK68_10970; beta-glucosidase: NRK68_12445, NRK68_33030.

Name of this pathway: Degradation of flavonoids - Streptomyces yangpuensis
KEGG pathway syan00946
Class: Metabolism > Biosynthesis of other secondary metabolites

Flavonoids are polyphenolic compounds with the C6-C3-C6 skeleton structure. Natural flavonoids, including their O-glycoside and C-glycoside forms, are synthesized as plant secondary metabolites and thus ubiquitously found in foods of plant origin. Because of the potential health benefits of dietary flavonoids, there has been much interest in characterizing the involvement of gut microbiome and identifying key metabolites and their interactions. For example, equol metabolized from soy products is known to have estrogenic activity.
